Organism: Chitinophaga arvensicola. Proteins placed by automatic annotation (unreviewed entries).

Member: tRNA-guanosine(34) preQ1 transglycosylase (EC 2.4.2.29). Genes: tgt (SAMN04488122_1717, A0A1I0QSP1)
  7-aminomethyl-7-carbaguanine + guanosine(34) in tRNA = 7-aminomethyl-7-carbaguanosine(34) in tRNA + guanine [RHEA:24104]
Member: S-adenosylmethionine:tRNA ribosyltransferase-isomerase (EC 2.4.99.17). Genes: queA (SAMN04488122_6535, A0A1I0SDB7)
  7-aminomethyl-7-carbaguanosine(34) in tRNA + S-adenosyl-L-methionine = epoxyqueuosine(34) in tRNA + adenine + L-methionine + 2 H(+) [RHEA:32155]
Member: epoxyqueuosine reductase (EC 1.17.99.6). Genes: queG (SAMN04488122_2942, A0A1I0RJP9), queH (SAMN04488122_3468, A0A1I0RVV0)
  epoxyqueuosine(34) in tRNA + AH2 = queuosine(34) in tRNA + A + H2O [RHEA:32159]

Pathway: tRNA-queuosine biosynthesis (trna modification) in Chitinophaga arvensicola.
